Protein neddylation in Ophiocordyceps sinensis

Class: Protein modification. Proteins placed by automatic annotation (unreviewed entries).

Other members. Genes: G6O67_007058 (A0A8H4LUB8), G6O67_005723 (A0A8H4LXZ3)
